Organism: Candidatus Photodesmus katoptron Akat1. Proteins placed by automatic annotation (unreviewed entries).

Sub-pathway: XMP from IMP
Step 1 of 1: IMP dehydrogenase (EC 1.1.1.205). Genes: guaB (O1U_0650, S3DI33)
  IMP + NAD(+) + H2O = XMP + NADH + H(+) [RHEA:11708]

Pathway: XMP biosynthesis via de novo pathway (purine metabolism) in Candidatus Photodesmus katoptron Akat1.
